N(7)-methylguanine-tRNA biosynthesis in Planococcus donghaensis

Class: tRNA modification. Proteins placed by automatic annotation (unreviewed entries).

Member: tRNA (guanine(46)-N(7))-methyltransferase (EC 2.1.1.33). Genes: trmB (BCM40_10215, A0A1C7EID0)
  guanosine(46) in tRNA + S-adenosyl-L-methionine = N(7)-methylguanosine(46) in tRNA + S-adenosyl-L-homocysteine [RHEA:42708]
